# Carbapenem biosynthesis - Corynebacterium occultum
KEGG pathway cok00332
Organism: Corynebacterium occultum (Prokaryotes > Bacteria > Actinomycetota > Corynebacterium)
Genes are placed on KEGG's reference pathway by orthology. The organism may not use every step.
Class: Metabolism > Biosynthesis of other secondary metabolites

Carbapenems are broad-spectrum beta-lactam antibiotics, which are often considered as the antibiotics of last resort. A naturally occurring carbapenem, thienamycin, was first discovered in Streptomyces cattleya. This diagram shows how a simple carbapenem, carbapenem-3-carboxylate, is synthesized from malonyl-CoA and pyrroline-5-carboxylate. For structurally complex carbapenems, such as thienamycin, olivanic acid, epi-thienamycin and carbapenems of the OA-6129 group, uncertainty remains about the mechanism and timing for the inversion of the C-5 carbapenam bridgehead, the desaturation of the C-2/C-3 bond and the attachment of the C-2 and C-6 side chains.

Reactions
- L-Glutamate => L-Glutamyl 5-phosphate. ATP + L-Glutamate <=> ADP + L-Glutamyl 5-phosphate (R00239, EC 2.7.2.11). Catalysed by glutamate 5-kinase: proB (COCCU_10590).
- L-Glutamyl 5-phosphate => L-Glutamate 5-semialdehyde. L-Glutamate 5-semialdehyde + Orthophosphate + NADP+ <=> L-Glutamyl 5-phosphate + NADPH + H+ (R03313, EC 1.2.1.41). Catalysed by glutamate-5-semialdehyde dehydrogenase: proA (COCCU_10570).
